A KEGG organism pathway
Organism: Tepidibacter hydrothermalis (Prokaryotes > Bacteria > Clostridia > Tepidibacter)
The steps and any description are KEGG's general ones. This genome's genes are matched to them by orthology.

[Reactions]
Cys-Gly => Glycine + L-Cysteine. Cys-Gly + H2O <=> L-Cysteine + Glycine (R00899, EC 3.4.13.-). Catalysed by dipeptidase D: P4S50_00455, P4S50_13995.
R-S-Cysteinylglycine => S-Substituted L-cysteine + Glycine. R-S-Cysteinylglycine + H2O <=> S-Substituted L-cysteine + Glycine (R04951, EC 3.4.13.-). Catalysed by dipeptidase D: P4S50_00455, P4S50_13995.
NADP+ => NADPH. 6-Phospho-D-gluconate + NADP+ <=> D-Ribulose 5-phosphate + CO2 + NADPH + H+ (R01528, EC 1.1.1.44). Catalysed by 6-phosphogluconate dehydrogenase: gndA (P4S50_13355).
Putrescine => Spermidine. S-Adenosylmethioninamine + Putrescine <=> 5'-Methylthioadenosine + Spermidine (R01920, EC 2.5.1.16). Catalysed by spermidine synthase: speE (P4S50_17735).
Cadaverine => Aminopropylcadaverine. S-Adenosylmethioninamine + Cadaverine <=> 5'-Methylthioadenosine + Aminopropylcadaverine (R08359, EC 2.5.1.16). Catalysed by spermidine synthase: speE.

The pathway described above: Glutathione metabolism - Tepidibacter hydrothermalis
KEGG pathway thyr00480
Class: Metabolism > Metabolism of other amino acids
